Glycine biosynthesis in Bacteriovorax stolpii

Class: Amino-acid biosynthesis. Proteins placed by automatic annotation (unreviewed entries).

Sub-pathway: glycine from L-serine
Step 1 of 1: glycine hydroxymethyltransferase (EC 2.1.2.1). Genes: glyA (C0V70_14780, A0A2K9NV21)
  (6R)-5,10-methylene-5,6,7,8-tetrahydrofolate + glycine + H2O = (6S)-5,6,7,8-tetrahydrofolate + L-serine [RHEA:15481]
